EMBL GEMs Ectothiorhodosinus mongolicus M9: Glycerophospholipid metabolism
Organism: Ectothiorhodosinus mongolicus M9
119 reactions and 13 genes.
The model file names no subsystems; reactions are grouped by the subsystem or pathway that their identifiers have in BiGG, VMH, KEGG or MetaCyc, so a group may be only a fragment of its pathway.

1. 2-acyl-glycerophospho-ethanolamine acyltransferase (n-C14:0) (2AGPEAT140)
   2-Acyl-sn-glycero-3-phosphoethanolamine (n-C14:0) + ATP + Tetradecanoate (n-C14:0) => AMP + Phosphatidylethanolamine (ditetradecanoyl, n-C14:0) + Diphosphate  (cytosol)

2. 2-acyl-glycerophospho-ethanolamine acyltransferase (n-C14:1) (2AGPEAT141)
   2-Acyl-sn-glycero-3-phosphoethanolamine (n-C14:1) + ATP + Tetradecenoate (n-C14:1) => AMP + Phosphatidylethanolamine (ditetradec-7-enoyl, n-C14:1) + Diphosphate  (cytosol)

3. 2-acyl-glycerophospho-glycerol acyltransferase (n-C14:0) (2AGPGAT140)
   2-Acyl-sn-glycero-3-phosphoglycerol (n-C14:0) + ATP + Tetradecanoate (n-C14:0) => AMP + Phosphatidylglycerol (ditetradecanoyl, n-C14:0) + Diphosphate  (cytosol)

4. 2-acyl-glycerophospho-glycerol acyltransferase (n-C16:0) (2AGPGAT160)
   2-Acyl-sn-glycero-3-phosphoglycerol (n-C16:0) + ATP + Hexadecanoate (n-C16:0) => AMP + Phosphatidylglycerol (dihexadecanoyl, n-C16:0) + Diphosphate  (cytosol)

5. 2-acyl-glycerophospho-glycerol acyltransferase (n-C18:1) (2AGPGAT181)
   2-Acyl-sn-glycero-3-phosphoglycerol (n-C18:1) + ATP + Octadecenoate (n-C18:1) => AMP + Phosphatidylglycerol (dioctadec-11-enoyl, n-C18:1) + Diphosphate  (cytosol)

6. Acyl-(acyl carrier protein):phosphate acyltransferase (C12:0) (ACPPAT120)
   Dodecanoyl-ACP (n-C12:0ACP) + H+ + Phosphate => Acyl carrier protein + Dodecanoly-phosphate (n-C12:0)  (cytosol)
   Genes: WP_076754084.1 and WP_076754215.1

7. Acyl-phosphate:glycerol-3-phosphate acyltransferase (C12:0) (APG3PAT120)
   Dodecanoly-phosphate (n-C12:0) + Glycerol 3-phosphate => 1-dodecanoyl-sn-glycerol 3-phosphate + H+ + Phosphate  (cytosol)
   Genes: WP_076755348.1

8. 1-tetradecanoyl-sn-glycerol 3-phosphate O-acyltransferase (n-C12:0) (AGPAT120), EC 2.3.1.51
   1-dodecanoyl-sn-glycerol 3-phosphate + Dodecanoyl-ACP (n-C12:0ACP) => Acyl carrier protein + 1,2-didodecanoyl-sn-glycerol 3-phosphate  (cytosol)
   Genes: WP_076756008.1 or WP_084178688.1

9. CDP-diacylglycerol synthetase (n-C12:0) (DASYN120), EC 2.7.7.41
   CTP + H+ + 1,2-didodecanoyl-sn-glycerol 3-phosphate => CDP-1,2-didodecanoylglycerol + Diphosphate  (cytosol)
   Genes: WP_084178582.1

10. Phosphatidylglycerol synthase (n-C12:0) (PGSA120), EC 2.7.8.5
   CDP-1,2-didodecanoylglycerol + Glycerol 3-phosphate => CMP + H+ + Phosphatidylglycerophosphate (didodecanoyl, n-C12:0)  (cytosol)
   Genes: WP_076754091.1 or WP_076754761.1

11. Phosphatidylglycerol phosphate phosphatase (n-C14:0) (PGPP120), EC 3.1.3.27
   H2O + Phosphatidylglycerophosphate (didodecanoyl, n-C12:0) => Phosphatidylglycerol (didodecanoyl, n-C12:0) + Phosphate  (cytosol)
   Genes: WP_076756120.1

12. Phosphatidylserine syntase (n-C12:0) (PSSA120), EC 2.7.8.8
   CDP-1,2-didodecanoylglycerol + L-Serine => CMP + H+ + Phosphatidylserine (didodecanoyl, n-C12:0)  (cytosol)
   Genes: WP_076754741.1

13. Phosphatidylserine decarboxylase (n-C12:0) (PSD120), EC 4.1.1.65
   H+ + Phosphatidylserine (didodecanoyl, n-C12:0) => CO2 + Phosphatidylethanolamine (didodecanoyl, n-C12:0)  (cytosol)
   Genes: WP_076756100.1

14. Acyl-(acyl carrier protein):phosphate acyltransferase (C14:0) (ACPPAT140)
   H+ + Myristoyl-ACP (n-C14:0ACP) + Phosphate => Acyl carrier protein + Tetradecanoyl-phosphate (n-C14:0)  (cytosol)
   Genes: WP_076754084.1 and WP_076754215.1

15. Acyl-phosphate:glycerol-3-phosphate acyltransferase (C14:0) (APG3PAT140)
   Glycerol 3-phosphate + Tetradecanoyl-phosphate (n-C14:0) => 1-tetradecanoyl-sn-glycerol 3-phosphate + H+ + Phosphate  (cytosol)
   Genes: WP_076755348.1

16. 1-tetradecanoyl-sn-glycerol 3-phosphate O-acyltransferase (n-C14:0) (AGPAT140), EC 2.3.1.51
   1-tetradecanoyl-sn-glycerol 3-phosphate + Myristoyl-ACP (n-C14:0ACP) => Acyl carrier protein + 1,2-ditetradecanoyl-sn-glycerol 3-phosphate  (cytosol)
   Genes: WP_076756008.1 or WP_084178688.1

17. CDP-diacylglycerol synthetase (n-C14:0) (DASYN140), EC 2.7.7.41
   CTP + H+ + 1,2-ditetradecanoyl-sn-glycerol 3-phosphate => CDP-1,2-ditetradecanoylglycerol + Diphosphate  (cytosol)
   Genes: WP_084178582.1

18. Phosphatidylglycerol synthase (n-C14:0) (PGSA140)
   CDP-1,2-ditetradecanoylglycerol + Glycerol 3-phosphate => CMP + H+ + Phosphatidylglycerophosphate (ditetradecanoyl, n-C14:0)  (cytosol)
   Genes: WP_076754091.1 or WP_076754761.1

19. Acyl-(acyl carrier protein):phosphate acyltransferase (C14:1) (ACPPAT141)
   H+ + Phosphate + Cis-tetradec-7-enoyl-[acyl-carrier protein] (n-C14:1) => Acyl carrier protein + Tetradecanoyl-phosphate (n-C14:1)  (cytosol)
   Genes: WP_076754084.1 and WP_076754215.1

20. Acyl-phosphate:glycerol-3-phosphate acyltransferase (C14:1) (APG3PAT141)
   Glycerol 3-phosphate + Tetradecanoyl-phosphate (n-C14:1) => 1-tetradec-7-enoyl-sn-glycerol 3-phosphate + H+ + Phosphate  (cytosol)
   Genes: WP_076755348.1

21. 1-tetradec-7-enoyl-sn-glycerol 3-phosphate O-acyltransferase (n-C14:1) (AGPAT141), EC 2.3.1.51
   1-tetradec-7-enoyl-sn-glycerol 3-phosphate + Cis-tetradec-7-enoyl-[acyl-carrier protein] (n-C14:1) => Acyl carrier protein + 1,2-ditetradec-7-enoyl-sn-glycerol 3-phosphate  (cytosol)
   Genes: WP_084178688.1

22. CDP-diacylglycerol synthetase (n-C14:1) (DASYN141), EC 2.7.7.41
   CTP + H+ + 1,2-ditetradec-7-enoyl-sn-glycerol 3-phosphate => CDP-1,2-ditetradec-7-enoylglycerol + Diphosphate  (cytosol)
   Genes: WP_084178582.1

23. Phosphatidylglycerol synthase (n-C14:1) (PGSA141)
   CDP-1,2-ditetradec-7-enoylglycerol + Glycerol 3-phosphate => CMP + H+ + Phosphatidylglycerophosphate (ditetradec-7-enoyl, n-C14:1)  (cytosol)
   Genes: WP_076754091.1 or WP_076754761.1

24. Phosphatidylglycerol phosphate phosphatase (n-C14:1) (PGPP141)
   H2O + Phosphatidylglycerophosphate (ditetradec-7-enoyl, n-C14:1) => Phosphatidylglycerol (ditetradec-7-enoyl, n-C14:1) + Phosphate  (cytosol)

25. Acyl-(acyl carrier protein):phosphate acyltransferase (C16:0) (ACPPAT160)
   H+ + Palmitoyl-ACP (n-C16:0ACP) + Phosphate => Acyl carrier protein + Hexadecanoyl-phosphate (n-C16:0)  (cytosol)
   Genes: WP_076754084.1 and WP_076754215.1

26. Acyl-phosphate:glycerol-3-phosphate acyltransferase (C16:0) (APG3PAT160)
   Glycerol 3-phosphate + Hexadecanoyl-phosphate (n-C16:0) => 1-hexadecanoyl-sn-glycerol 3-phosphate + H+ + Phosphate  (cytosol)
   Genes: WP_076755348.1

27. 1-hexadecanoyl-sn-glycerol 3-phosphate O-acyltransferase (n-C16:0) (AGPAT160), EC 2.3.1.51
   1-hexadecanoyl-sn-glycerol 3-phosphate + Palmitoyl-ACP (n-C16:0ACP) => Acyl carrier protein + 1,2-dihexadecanoyl-sn-glycerol 3-phosphate  (cytosol)
   Genes: WP_076756008.1 or WP_084178688.1

28. CDP-diacylglycerol synthetase (n-C16:0) (DASYN160), EC 2.7.7.41
   CTP + H+ + 1,2-dihexadecanoyl-sn-glycerol 3-phosphate => CDP-1,2-dihexadecanoylglycerol + Diphosphate  (cytosol)
   Genes: WP_084178582.1

29. Phosphatidylglycerol synthase (n-C16:0) (PGSA160), EC 2.7.8.5
   CDP-1,2-dihexadecanoylglycerol + Glycerol 3-phosphate => CMP + H+ + Phosphatidylglycerophosphate (dihexadecanoyl, n-C16:0)  (cytosol)
   Genes: WP_076754091.1 or WP_076754761.1

30. Phosphatidylglycerol phosphate phosphatase (n-C16:0) (PGPP160), EC 3.1.3.27
   H2O + Phosphatidylglycerophosphate (dihexadecanoyl, n-C16:0) => Phosphatidylglycerol (dihexadecanoyl, n-C16:0) + Phosphate  (cytosol)
   Genes: WP_076756120.1

31. Phosphatidylserine syntase (n-C16:0) (PSSA160), EC 2.7.8.8
   CDP-1,2-dihexadecanoylglycerol + L-Serine => CMP + H+ + Phosphatidylserine (dihexadecanoyl, n-C16:0)  (cytosol)
   Genes: WP_076754741.1

32. Phosphatidylserine decarboxylase (n-C16:0) (PSD160), EC 4.1.1.65
   H+ + Phosphatidylserine (dihexadecanoyl, n-C16:0) => CO2 + Phosphatidylethanolamine (dihexadecanoyl, n-C16:0)  (cytosol)
   Genes: WP_076756100.1

33. Acyl-(acyl carrier protein):phosphate acyltransferase (C16:1) (ACPPAT161)
   H+ + Cis-hexadec-9-enoyl-[acyl-carrier protein] (n-C16:1) + Phosphate => Acyl carrier protein + Hexadecanoyl-phosphate (n-C16:1)  (cytosol)
   Genes: WP_076754084.1 and WP_076754215.1

34. Acyl-phosphate:glycerol-3-phosphate acyltransferase (C16:1) (APG3PAT161)
   Glycerol 3-phosphate + Hexadecanoyl-phosphate (n-C16:1) => 1-hexadec-9-enoyl-sn-glycerol 3-phosphate + H+ + Phosphate  (cytosol)
   Genes: WP_076755348.1

35. 1-hexadec-7-enoyl-sn-glycerol 3-phosphate O-acyltransferase (n-C16:1) (AGPAT161), EC 2.3.1.51
   1-hexadec-9-enoyl-sn-glycerol 3-phosphate + Cis-hexadec-9-enoyl-[acyl-carrier protein] (n-C16:1) => Acyl carrier protein + 1,2-dihexadec-9-enoyl-sn-glycerol 3-phosphate  (cytosol)
   Genes: WP_076756008.1 or WP_084178688.1

36. CDP-diacylglycerol synthetase (n-C16:1) (DASYN161), EC 2.7.7.41
   CTP + H+ + 1,2-dihexadec-9-enoyl-sn-glycerol 3-phosphate => CDP-1,2-dihexadec-9-enoylglycerol + Diphosphate  (cytosol)
   Genes: WP_084178582.1

37. Phosphatidylglycerol synthase (n-C16:1) (PGSA161), EC 2.7.8.5
   CDP-1,2-dihexadec-9-enoylglycerol + Glycerol 3-phosphate => CMP + H+ + Phosphatidylglycerophosphate (dihexadec-9-enoyl, n-C16:1)  (cytosol)
   Genes: WP_076754091.1 or WP_076754761.1

38. Phosphatidylglycerol phosphate phosphatase (n-C16:1) (PGPP161), EC 3.1.3.27
   H2O + Phosphatidylglycerophosphate (dihexadec-9-enoyl, n-C16:1) => Phosphatidylglycerol (dihexadec-9-enoyl, n-C16:1) + Phosphate  (cytosol)
   Genes: WP_076756120.1

39. Phosphatidylserine syntase (n-C16:1) (PSSA161), EC 2.7.8.8
   CDP-1,2-dihexadec-9-enoylglycerol + L-Serine => CMP + H+ + Phosphatidylserine (dihexadec-9-enoyl, n-C16:1)  (cytosol)
   Genes: WP_076754741.1

40. Phosphatidylserine decarboxylase (n-C16:1) (PSD161), EC 4.1.1.65
   H+ + Phosphatidylserine (dihexadec-9-enoyl, n-C16:1) => CO2 + Phosphatidylethanolamine (dihexadec-9enoyl, n-C16:1)  (cytosol)
   Genes: WP_076756100.1

41. Acyl-(acyl carrier protein):phosphate acyltransferase (C18:0) (ACPPAT180)
   H+ + Octadecanoyl-ACP (n-C18:0ACP) + Phosphate => Acyl carrier protein + Octadecanoyl-phosphate (n-C18:0)  (cytosol)
   Genes: WP_076754084.1 and WP_076754215.1

42. Acyl-phosphate:glycerol-3-phosphate acyltransferase (C18:0) (APG3PAT180)
   Glycerol 3-phosphate + Octadecanoyl-phosphate (n-C18:0) => 1-octadecanoyl-sn-glycerol 3-phosphate + H+ + Phosphate  (cytosol)
   Genes: WP_076755348.1

43. 1-octadecanoyl-sn-glycerol 3-phosphate O-acyltransferase (n-C18:0) (AGPAT180), EC 2.3.1.51
   1-octadecanoyl-sn-glycerol 3-phosphate + Octadecanoyl-ACP (n-C18:0ACP) => Acyl carrier protein + 1,2-dioctadecanoyl-sn-glycerol 3-phosphate  (cytosol)
   Genes: WP_076756008.1 or WP_084178688.1

44. CDP-diacylglycerol synthetase (n-C18:0) (DASYN180), EC 2.7.7.41
   CTP + H+ + 1,2-dioctadecanoyl-sn-glycerol 3-phosphate => CDP-1,2-dioctadecanoylglycerol + Diphosphate  (cytosol)
   Genes: WP_084178582.1

45. Phosphatidylglycerol synthase (n-C18:0) (PGSA180), EC 2.7.8.5
   CDP-1,2-dioctadecanoylglycerol + Glycerol 3-phosphate => CMP + H+ + Phosphatidylglycerophosphate (dioctadecanoyl, n-C18:0)  (cytosol)
   Genes: WP_076754091.1 or WP_076754761.1

46. Phosphatidylglycerol phosphate phosphatase (n-C18:0) (PGPP180), EC 3.1.3.27
   H2O + Phosphatidylglycerophosphate (dioctadecanoyl, n-C18:0) => Phosphatidylglycerol (dioctadecanoyl, n-C18:0) + Phosphate  (cytosol)
   Genes: WP_076756120.1

47. Phosphatidylserine syntase (n-C18:0) (PSSA180), EC 2.7.8.8
   CDP-1,2-dioctadecanoylglycerol + L-Serine => CMP + H+ + Phosphatidylserine (dioctadecanoyl, n-C18:0)  (cytosol)
   Genes: WP_076754741.1

48. Phosphatidylserine decarboxylase (n-C18:0) (PSD180), EC 4.1.1.65
   H+ + Phosphatidylserine (dioctadecanoyl, n-C18:0) => CO2 + Phosphatidylethanolamine (dioctadecanoyl, n-C18:0)  (cytosol)
   Genes: WP_076756100.1

49. Acyl-(acyl carrier protein):phosphate acyltransferase (C18:1) (ACPPAT181)
   H+ + Cis-octadec-11-enoyl-[acyl-carrier protein] (n-C18:1) + Phosphate => Acyl carrier protein + Octadecanoyl-phosphate (n-C18:1)  (cytosol)
   Genes: WP_076754084.1 and WP_076754215.1

50. Acyl-phosphate:glycerol-3-phosphate acyltransferase (C18:1) (APG3PAT181)
   Glycerol 3-phosphate + Octadecanoyl-phosphate (n-C18:1) => 1-octadec-11-enoyl-sn-glycerol 3-phosphate + H+ + Phosphate  (cytosol)
   Genes: WP_076755348.1

51. 1-octadec-7-enoyl-sn-glycerol 3-phosphate O-acyltransferase (n-C18:1) (AGPAT181), EC 2.3.1.51
   1-octadec-11-enoyl-sn-glycerol 3-phosphate + Cis-octadec-11-enoyl-[acyl-carrier protein] (n-C18:1) => Acyl carrier protein + 1,2-dioctadec-11-enoyl-sn-glycerol 3-phosphate  (cytosol)
   Genes: WP_076756008.1 or WP_084178688.1

52. CDP-diacylglycerol synthetase (n-C18:1) (DASYN181), EC 2.7.7.41
   CTP + H+ + 1,2-dioctadec-11-enoyl-sn-glycerol 3-phosphate => CDP-1,2-dioctadec-11-enoylglycerol + Diphosphate  (cytosol)
   Genes: WP_084178582.1

53. Phosphatidylglycerol synthase (n-C18:1) (PGSA181), EC 2.7.8.5
   CDP-1,2-dioctadec-11-enoylglycerol + Glycerol 3-phosphate => CMP + H+ + Phosphatidylglycerophosphate (dioctadec-11-enoyl, n-C18:1)  (cytosol)
   Genes: WP_076754091.1 or WP_076754761.1

54. Phosphatidylglycerol phosphate phosphatase (n-C18:1) (PGPP181), EC 3.1.3.27
   H2O + Phosphatidylglycerophosphate (dioctadec-11-enoyl, n-C18:1) => Phosphatidylglycerol (dioctadec-11-enoyl, n-C18:1) + Phosphate  (cytosol)
   Genes: WP_076756120.1

55. Phosphatidylserine syntase (n-C18:1) (PSSA181), EC 2.7.8.8
   CDP-1,2-dioctadec-11-enoylglycerol + L-Serine => CMP + H+ + Phosphatidylserine (dioctadec-11-enoyl, n-C18:1)  (cytosol)
   Genes: WP_076754741.1

56. Phosphatidylserine decarboxylase (n-C18:1) (PSD181), EC 4.1.1.65
   H+ + Phosphatidylserine (dioctadec-11-enoyl, n-C18:1) => CO2 + Phosphatidylethanolamine (dioctadec-11-enoyl, n-C18:1)  (cytosol)
   Genes: WP_076756100.1

57. Diacylglycerol kinase (n-C14:0) (DAGK140)
   1,2-Diacyl-sn-glycerol (ditetradecanoyl, n-C14:0) + ATP => ADP + H+ + 1,2-ditetradecanoyl-sn-glycerol 3-phosphate  (cytosol)

58. Diacylglycerol kinase (n-C16:0) (DAGK160), EC 2.7.1.107
   1,2-Diacyl-sn-glycerol (dihexadecanoyl, n-C16:0) + ATP => ADP + H+ + 1,2-dihexadecanoyl-sn-glycerol 3-phosphate  (cytosol)

59. Diacylglycerol kinase (n-C16:1) (DAGK161)
   1,2-Diacyl-sn-glycerol (dihexadec-9-enoyl, n-C16:1) + ATP => ADP + H+ + 1,2-dihexadec-9-enoyl-sn-glycerol 3-phosphate  (cytosol)

60. Diacylglycerol kinase (n-C18:1) (DAGK181)
   1,2-Diacyl-sn-glycerol (dioctadec-11-enoyl, n-C18:1) + ATP => ADP + H+ + 1,2-dioctadec-11-enoyl-sn-glycerol 3-phosphate  (cytosol)

61. Glycerol-3-phosphate dehydrogenase (NADP) (G3PD2_1), EC 1.1.1.94
   Dihydroxyacetone phosphate + H+ + NADPH => Glycerol 3-phosphate + NADP+  (cytosol)
   Genes: WP_076755913.1

62. Phosphatidate phosphatase (periplasmic, n-C14:0) (PAPA140pp)
   H2O + 1,2-ditetradecanoyl-sn-glycerol 3-phosphate => 1,2-Diacyl-sn-glycerol (ditetradecanoyl, n-C14:0) + Phosphate  (periplasm)

63. Phosphatidylglycerol phosphate phosphatase (periplasm, n-C14:0) (PGPP120pp), EC 3.1.3.27
   H2O + Phosphatidylglycerophosphate (didodecanoyl, n-C12:0) => Phosphatidylglycerol (didodecanoyl, n-C12:0) + Phosphate  (periplasm)
   Genes: WP_076756120.1

64. Phospholipase A2 (phosphatidylglycerol, n-C12:0) (periplasm) (PLIPA2G120pp)
   H2O + Phosphatidylglycerol (didodecanoyl, n-C12:0) => 1-Acyl-sn-glycero-3-phosphoglycerol (n-C12:0) + Dodecanoate (n-C12:0) + H+  (periplasm)

65. Lysophospholipase L1 (2-acylglycerophosphoglycerol, n-C12:0) (periplasm) (LPLIPAL1G120pp)
   1-Acyl-sn-glycero-3-phosphoglycerol (n-C12:0) + H2O => Dodecanoate (n-C12:0) + Glycerophosphoglycerol + H+  (periplasm)
   Genes: WP_076754286.1

66. Glycerophosphodiester phosphodiesterase (Glycerophosphoglycerol) (GPDDA4pp), EC 3.1.4.46
   Glycerophosphoglycerol + H2O => Glycerol + Glycerol 3-phosphate + H+  (periplasm)

67. Cardiolipin synthase (periplasmic, n-C16:0) (CLPNS160pp)
   2 Phosphatidylglycerol (dihexadecanoyl, n-C16:0) <=> Cardiolipin (tetrahexadecanoyl, n-C16:0) + Glycerol  (periplasm)

68. Cardiolipin hydrolase (periplasm, n-C16:0) (CLPNH160pp)
   Cardiolipin (tetrahexadecanoyl, n-C16:0) + H2O => H+ + 1,2-dihexadecanoyl-sn-glycerol 3-phosphate + Phosphatidylglycerol (dihexadecanoyl, n-C16:0)  (periplasm)

69. Phosphatidate phosphatase (periplasmic, n-C16:0) (PAPA160pp), EC 3.1.3.4
   H2O + 1,2-dihexadecanoyl-sn-glycerol 3-phosphate => 1,2-Diacyl-sn-glycerol (dihexadecanoyl, n-C16:0) + Phosphate  (periplasm)

70. Phospholipase A2 (phosphatidate, n-C16:0) (periplasm) (PLIPA2A160pp), EC 3.1.1.4
   H2O + 1,2-dihexadecanoyl-sn-glycerol 3-phosphate => 1-hexadecanoyl-sn-glycerol 3-phosphate + H+ + Hexadecanoate (n-C16:0)  (periplasm)

71. Lysophospholipase L1 (2-acylglycerophosphotidate, n-C16:0) (periplasm) (LPLIPAL1A160pp), EC 3.1.1.5
   1-hexadecanoyl-sn-glycerol 3-phosphate + H2O => Glycerol 3-phosphate + H+ + Hexadecanoate (n-C16:0)  (periplasm)
   Genes: WP_076754286.1

72. Phospholipase A1 (phosphatidylglycerol, n-C16:0) (periplasm) (PLIPA1G160pp)
   H2O + Phosphatidylglycerol (dihexadecanoyl, n-C16:0) => 2-Acyl-sn-glycero-3-phosphoglycerol (n-C16:0) + H+ + Hexadecanoate (n-C16:0)  (periplasm)

73. Phospholipase A2 (phosphatidylglycerol, n-C16:0) (periplasm) (PLIPA2G160pp)
   H2O + Phosphatidylglycerol (dihexadecanoyl, n-C16:0) => 1-Acyl-sn-glycero-3-phosphoglycerol (n-C16:0) + H+ + Hexadecanoate (n-C16:0)  (periplasm)

74. Lysophospholipase L1 (2-acylglycerophosphoglycerol, n-C16:0) (periplasm) (LPLIPAL1G160pp)
   1-Acyl-sn-glycero-3-phosphoglycerol (n-C16:0) + H2O => Glycerophosphoglycerol + H+ + Hexadecanoate (n-C16:0)  (periplasm)
   Genes: WP_076754286.1

75. Cardiolipin synthase (periplasmic, n-C16:1) (CLPNS161pp)
   2 Phosphatidylglycerol (dihexadec-9-enoyl, n-C16:1) <=> Cardiolipin (tetrahexadec-9-enoyl, n-C16:1) + Glycerol  (periplasm)

76. Cardiolipin hydrolase (periplasm, n-C16:1) (CLPNH161pp)
   Cardiolipin (tetrahexadec-9-enoyl, n-C16:1) + H2O => H+ + 1,2-dihexadec-9-enoyl-sn-glycerol 3-phosphate + Phosphatidylglycerol (dihexadec-9-enoyl, n-C16:1)  (periplasm)

77. Phosphatidate phosphatase (periplasmic, n-C16:1) (PAPA161pp)
   H2O + 1,2-dihexadec-9-enoyl-sn-glycerol 3-phosphate => 1,2-Diacyl-sn-glycerol (dihexadec-9-enoyl, n-C16:1) + Phosphate  (periplasm)

78. Phospholipase A2 (phosphatidate, n-C16:1) (periplasm) (PLIPA2A161pp)
   H2O + 1,2-dihexadec-9-enoyl-sn-glycerol 3-phosphate => 1-hexadec-9-enoyl-sn-glycerol 3-phosphate + H+ + Hexadecenoate (n-C16:1)  (periplasm)

79. Lysophospholipase L1 (2-acylglycerophosphotidate, n-C16:1) (periplasm) (LPLIPAL1A161pp)
   1-hexadec-9-enoyl-sn-glycerol 3-phosphate + H2O => Glycerol 3-phosphate + H+ + Hexadecenoate (n-C16:1)  (periplasm)
   Genes: WP_076754286.1

80. Phospholipase A2 (phosphatidylglycerol, n-C16:1) (periplasm) (PLIPA2G161pp)
   H2O + Phosphatidylglycerol (dihexadec-9-enoyl, n-C16:1) => 1-Acyl-sn-glycero-3-phosphoglycerol (n-C16:1) + H+ + Hexadecenoate (n-C16:1)  (periplasm)

81. Lysophospholipase L1 (2-acylglycerophosphoglycerol, n-C16:1) (periplasm) (LPLIPAL1G161pp)
   1-Acyl-sn-glycero-3-phosphoglycerol (n-C16:1) + H2O => Glycerophosphoglycerol + H+ + Hexadecenoate (n-C16:1)  (periplasm)
   Genes: WP_076754286.1

82. Cardiolipin synthase (periplasmic, n-C18:1) (CLPNS181pp)
   2 Phosphatidylglycerol (dioctadec-11-enoyl, n-C18:1) <=> Cardiolipin (tetraoctadec-11-enoyl, n-C18:1) + Glycerol  (periplasm)

83. Cardiolipin hydrolase (periplasm, n-C18:1) (CLPNH181pp)
   Cardiolipin (tetraoctadec-11-enoyl, n-C18:1) + H2O => H+ + 1,2-dioctadec-11-enoyl-sn-glycerol 3-phosphate + Phosphatidylglycerol (dioctadec-11-enoyl, n-C18:1)  (periplasm)

84. Phosphatidate phosphatase (periplasmic, n-C18:1) (PAPA181pp)
   H2O + 1,2-dioctadec-11-enoyl-sn-glycerol 3-phosphate => 1,2-Diacyl-sn-glycerol (dioctadec-11-enoyl, n-C18:1) + Phosphate  (periplasm)

85. Phospholipase A2 (phosphatidate, n-C18:1) (periplasm) (PLIPA2A181pp)
   H2O + 1,2-dioctadec-11-enoyl-sn-glycerol 3-phosphate => 1-octadec-11-enoyl-sn-glycerol 3-phosphate + H+ + Octadecenoate (n-C18:1)  (periplasm)

86. Lysophospholipase L1 (2-acylglycerophosphotidate, n-C18:1) (periplasm) (LPLIPAL1A181pp)
   1-octadec-11-enoyl-sn-glycerol 3-phosphate + H2O => Glycerol 3-phosphate + H+ + Octadecenoate (n-C18:1)  (periplasm)
   Genes: WP_076754286.1

87. Phospholipase A1 (phosphatidylglycerol, n-C18:1) (periplasm) (PLIPA1G181pp)
   H2O + Phosphatidylglycerol (dioctadec-11-enoyl, n-C18:1) => 2-Acyl-sn-glycero-3-phosphoglycerol (n-C18:1) + H+ + Octadecenoate (n-C18:1)  (periplasm)

88. Phospholipase A2 (phosphatidylglycerol, n-C18:1) (periplasm) (PLIPA2G181pp)
   H2O + Phosphatidylglycerol (dioctadec-11-enoyl, n-C18:1) => 1-Acyl-sn-glycero-3-phosphoglycerol (n-C18:1) + H+ + Octadecenoate (n-C18:1)  (periplasm)

89. Lysophospholipase L1 (2-acylglycerophosphoglycerol, n-C18:1) (periplasm) (LPLIPAL1G181pp)
   1-Acyl-sn-glycero-3-phosphoglycerol (n-C18:1) + H2O => Glycerophosphoglycerol + H+ + Octadecenoate (n-C18:1)  (periplasm)
   Genes: WP_076754286.1

90. Phosphatidylglycerol phosphate phosphatase (periplasm, n-C14:0) (PGPP140pp)
   H2O + Phosphatidylglycerophosphate (ditetradecanoyl, n-C14:0) => Phosphatidylglycerol (ditetradecanoyl, n-C14:0) + Phosphate  (periplasm)

91. Phospholipase A1 (phosphatidylglycerol, n-C14:0) (periplasm) (PLIPA1G140pp)
   H2O + Phosphatidylglycerol (ditetradecanoyl, n-C14:0) => 2-Acyl-sn-glycero-3-phosphoglycerol (n-C14:0) + H+ + Tetradecanoate (n-C14:0)  (periplasm)

92. Phospholipase A2 (phosphatidylglycerol, n-C14:0) (periplasm) (PLIPA2G140pp)
   H2O + Phosphatidylglycerol (ditetradecanoyl, n-C14:0) => 1-Acyl-sn-glycero-3-phosphoglycerol (n-C14:0) + H+ + Tetradecanoate (n-C14:0)  (periplasm)

93. Lysophospholipase L1 (2-acylglycerophosphoglycerol, n-C14:0) (periplasm) (LPLIPAL1G140pp)
   1-Acyl-sn-glycero-3-phosphoglycerol (n-C14:0) + H2O => Glycerophosphoglycerol + H+ + Tetradecanoate (n-C14:0)  (periplasm)
   Genes: WP_076754286.1

94. Phosphatidylglycerol phosphate phosphatase (periplasm, n-C14:1) (PGPP141pp)
   H2O + Phosphatidylglycerophosphate (ditetradec-7-enoyl, n-C14:1) => Phosphatidylglycerol (ditetradec-7-enoyl, n-C14:1) + Phosphate  (periplasm)

95. Phospholipase A2 (phosphatidylglycerol, n-C14:1) (periplasm) (PLIPA2G141pp)
   H2O + Phosphatidylglycerol (ditetradec-7-enoyl, n-C14:1) => 1-Acyl-sn-glycero-3-phosphoglycerol (n-C14:1) + H+ + Tetradecenoate (n-C14:1)  (periplasm)

96. Lysophospholipase L1 (2-acylglycerophosphoglycerol, n-C14:1) (periplasm) (LPLIPAL1G141pp)
   1-Acyl-sn-glycero-3-phosphoglycerol (n-C14:1) + H2O => Glycerophosphoglycerol + H+ + Tetradecenoate (n-C14:1)  (periplasm)
   Genes: WP_076754286.1

97. Phosphatidylglycerol phosphate phosphatase (periplasm, n-C16:0) (PGPP160pp), EC 3.1.3.27
   H2O + Phosphatidylglycerophosphate (dihexadecanoyl, n-C16:0) => Phosphatidylglycerol (dihexadecanoyl, n-C16:0) + Phosphate  (periplasm)
   Genes: WP_076756120.1

98. Phosphatidylglycerol phosphate phosphatase (periplasm, n-C16:1) (PGPP161pp), EC 3.1.3.27
   H2O + Phosphatidylglycerophosphate (dihexadec-9-enoyl, n-C16:1) => Phosphatidylglycerol (dihexadec-9-enoyl, n-C16:1) + Phosphate  (periplasm)
   Genes: WP_076756120.1

99. Phosphatidylglycerol phosphate phosphatase (periplasm, n-C18:0) (PGPP180pp), EC 3.1.3.27
   H2O + Phosphatidylglycerophosphate (dioctadecanoyl, n-C18:0) => Phosphatidylglycerol (dioctadecanoyl, n-C18:0) + Phosphate  (periplasm)
   Genes: WP_076756120.1

100. Phospholipase A2 (phosphatidylglycerol, n-C18:0) (periplasm) (PLIPA2G180pp)
   H2O + Phosphatidylglycerol (dioctadecanoyl, n-C18:0) => 1-Acyl-sn-glycero-3-phosphoglycerol (n-C18:0) + H+ + Octadecanoate (n-C18:0)  (periplasm)

101. Lysophospholipase L1 (2-acylglycerophosphoglycerol, n-C18:0) (periplasm) (LPLIPAL1G180pp)
   1-Acyl-sn-glycero-3-phosphoglycerol (n-C18:0) + H2O => Glycerophosphoglycerol + H+ + Octadecanoate (n-C18:0)  (periplasm)
   Genes: WP_076754286.1

102. Phosphatidylglycerol phosphate phosphatase (periplasm, n-C18:1) (PGPP181pp), EC 3.1.3.27
   H2O + Phosphatidylglycerophosphate (dioctadec-11-enoyl, n-C18:1) => Phosphatidylglycerol (dioctadec-11-enoyl, n-C18:1) + Phosphate  (periplasm)
   Genes: WP_076756120.1

103. Phospholipase A1 (phosphatidylethanolamine, n-C14:0) (periplasm) (PLIPA1E140pp)
   H2O + Phosphatidylethanolamine (ditetradecanoyl, n-C14:0) => 2-Acyl-sn-glycero-3-phosphoethanolamine (n-C14:0) + H+ + Tetradecanoate (n-C14:0)  (periplasm)

104. Phospholipase A1 (phosphatidylethanolamine, n-C14:1) (periplasm) (PLIPA1E141pp)
   H2O + Phosphatidylethanolamine (ditetradec-7-enoyl, n-C14:1) => 2-Acyl-sn-glycero-3-phosphoethanolamine (n-C14:1) + H+ + Tetradecenoate (n-C14:1)  (periplasm)

105. Phospholipase A2 (phosphatidate, n-C12:0) (periplasm) (PLIPA2A120pp), EC 3.1.1.4
   H2O + 1,2-didodecanoyl-sn-glycerol 3-phosphate => 1-dodecanoyl-sn-glycerol 3-phosphate + Dodecanoate (n-C12:0) + H+  (periplasm)

106. Lysophospholipase L1 (2-acylglycerophosphotidate, n-C12:0) (periplasm) (LPLIPAL1A120pp), EC 3.1.1.5
   1-dodecanoyl-sn-glycerol 3-phosphate + H2O => Dodecanoate (n-C12:0) + Glycerol 3-phosphate + H+  (periplasm)
   Genes: WP_076754286.1

107. Phospholipase A2 (phosphatidate, n-C14:1) (periplasm) (PLIPA2A141pp), EC 3.1.1.4
   H2O + 1,2-ditetradec-7-enoyl-sn-glycerol 3-phosphate => 1-tetradec-7-enoyl-sn-glycerol 3-phosphate + H+ + Tetradecenoate (n-C14:1)  (periplasm)

108. Lysophospholipase L1 (2-acylglycerophosphotidate, n-C14:1) (periplasm) (LPLIPAL1A141pp), EC 3.1.1.5
   1-tetradec-7-enoyl-sn-glycerol 3-phosphate + H2O => Glycerol 3-phosphate + H+ + Tetradecenoate (n-C14:1)  (periplasm)
   Genes: WP_076754286.1

109. Phospholipase A2 (phosphatidate, n-C18:0) (periplasm) (PLIPA2A180pp), EC 3.1.1.4
   H2O + 1,2-dioctadecanoyl-sn-glycerol 3-phosphate => 1-octadecanoyl-sn-glycerol 3-phosphate + H+ + Octadecanoate (n-C18:0)  (periplasm)

110. Lysophospholipase L1 (2-acylglycerophosphotidate, n-C18:0) (periplasm) (LPLIPAL1A180pp), EC 3.1.1.5
   1-octadecanoyl-sn-glycerol 3-phosphate + H2O => Glycerol 3-phosphate + H+ + Octadecanoate (n-C18:0)  (periplasm)
   Genes: WP_076754286.1

111. Phospholipase A2 (phosphatidylethanolamine, n-C12:0) (periplasm) (PLIPA2E120pp)
   H2O + Phosphatidylethanolamine (didodecanoyl, n-C12:0) => 1-Acyl-sn-glycero-3-phosphoethanolamine (n-C12:0) + Dodecanoate (n-C12:0) + H+  (periplasm)

112. Lysophospholipase L1 (2-acylglycerophosphoethanolamine, n-C12:0) (periplasm) (LPLIPAL1E120pp)
   1-Acyl-sn-glycero-3-phosphoethanolamine (n-C12:0) + H2O => Dodecanoate (n-C12:0) + Sn-Glycero-3-phosphoethanolamine + H+  (periplasm)
   Genes: WP_076754286.1

113. Phospholipase A2 (phosphatidylethanolamine, n-C16:0) (periplasm) (PLIPA2E160pp)
   H2O + Phosphatidylethanolamine (dihexadecanoyl, n-C16:0) => 1-Acyl-sn-glycero-3-phosphoethanolamine (n-C16:0) + H+ + Hexadecanoate (n-C16:0)  (periplasm)

114. Lysophospholipase L1 (2-acylglycerophosphoethanolamine, n-C16:0) (periplasm) (LPLIPAL1E160pp)
   1-Acyl-sn-glycero-3-phosphoethanolamine (n-C16:0) + H2O => Sn-Glycero-3-phosphoethanolamine + H+ + Hexadecanoate (n-C16:0)  (periplasm)
   Genes: WP_076754286.1

115. Phospholipase A2 (phosphatidylethanolamine, n-C16:1) (periplasm) (PLIPA2E161pp)
   H2O + Phosphatidylethanolamine (dihexadec-9enoyl, n-C16:1) => 1-Acyl-sn-glycero-3-phosphoethanolamine (n-C16:1) + H+ + Hexadecenoate (n-C16:1)  (periplasm)

116. Lysophospholipase L1 (2-acylglycerophosphoethanolamine, n-C16:1) (periplasm) (LPLIPAL1E161pp)
   1-Acyl-sn-glycero-3-phosphoethanolamine (n-C16:1) + H2O => Sn-Glycero-3-phosphoethanolamine + H+ + Hexadecenoate (n-C16:1)  (periplasm)
   Genes: WP_076754286.1

117. Phospholipase A2 (phosphatidylethanolamine, n-C18:0) (periplasm) (PLIPA2E180pp)
   H2O + Phosphatidylethanolamine (dioctadecanoyl, n-C18:0) => 1-Acyl-sn-glycero-3-phosphoethanolamine (n-C18:0) + H+ + Octadecanoate (n-C18:0)  (periplasm)

118. Lysophospholipase L1 (2-acylglycerophosphoethanolamine, n-C18:0) (periplasm) (LPLIPAL1E180pp)
   1-Acyl-sn-glycero-3-phosphoethanolamine (n-C18:0) + H2O => Sn-Glycero-3-phosphoethanolamine + H+ + Octadecanoate (n-C18:0)  (periplasm)
   Genes: WP_076754286.1

119. Sulfite reductase (SO3R)
   5 H+ + 3 NADH + Sulfite => 3 H2O + Hydrogen sulfide + 3 NAD+  (cytosol)